Fatty acid beta-oxidation in Cellulomonas xylanilytica

Class: Lipid metabolism. Proteins placed by automatic annotation (unreviewed entries).

Member: 3-hydroxyacyl-CoA dehydrogenase (EC 1.1.1.35). Genes: CXY01_02850 (A0A510V3S7)
  a (3S)-3-hydroxyacyl-CoA + NAD(+) = a 3-oxoacyl-CoA + NADH + H(+) [RHEA:22432]
